A KEGG organism pathway
Organism: Urbifossiella limnaea (Prokaryotes > Bacteria > Planctomycetota > Urbifossiella)
Genes are placed on KEGG's reference pathway by orthology. The organism may not use every step.
Only part of this genome's gene assignments is listed here.

[Reaction sequence 1 (genes listed for only part of it)]
Step 1: D-Erythrose 4-phosphate <=> 4-Phospho-D-erythronate. Reaction R01825.
Step 2: 4-Phospho-D-erythronate <=> 2-Oxo-3-hydroxy-4-phosphobutanoate. Reaction R04210.
Step 3: 2-Oxo-3-hydroxy-4-phosphobutanoate <=> O-Phospho-4-hydroxy-L-threonine. Reaction R05085.
Step 4: O-Phospho-4-hydroxy-L-threonine => 2-Amino-3-oxo-4-phosphonooxybutyrate. O-Phospho-4-hydroxy-L-threonine + NAD+ <=> 2-Amino-3-oxo-4-phosphonooxybutyrate + NADH + H+ (R05681, EC 1.1.1.262). Catalysed by 4-hydroxythreonine-4-phosphate dehydrogenase: pdxA (ETAA1_31780).
Step 5: 2-Amino-3-oxo-4-phosphonooxybutyrate => 3-Amino-2-oxopropyl phosphate. 2-Amino-3-oxo-4-phosphonooxybutyrate <=> 3-Amino-2-oxopropyl phosphate + CO2 (R07406, EC 1.1.1.262). Catalysed by 4-hydroxythreonine-4-phosphate dehydrogenase: pdxA.
Step 6: 3-Amino-2-oxopropyl phosphate => Pyridoxine phosphate. 3-Amino-2-oxopropyl phosphate + 1-Deoxy-D-xylulose 5-phosphate <=> Pyridoxine phosphate + Orthophosphate + 2 H2O (R05838, EC 2.6.99.2). Catalysed by pyridoxine 5-phosphate synthase: pdxJ (ETAA1_30230).
Step 7: Pyridoxine phosphate => Pyridoxal phosphate. Pyridoxine phosphate + Oxygen <=> Hydrogen peroxide + Pyridoxal phosphate (R00278, EC 1.4.3.5). Catalysed by pyridoxamine 5'-phosphate oxidase: pdxH (ETAA1_27530).

[Further reactions]
O-Phospho-4-hydroxy-L-threonine => 4-Hydroxy-L-threonine. O-Phospho-4-hydroxy-L-threonine + H2O <=> 4-Hydroxy-L-threonine + Orthophosphate (R05086, EC 4.2.3.1). Catalysed by threonine synthase: thrC_1 (ETAA1_05500), thrC_2 (ETAA1_15140), thrC_3 (ETAA1_49660).
Pyridoxine <=> Pyridoxal. Pyridoxine + Oxygen <=> Pyridoxal + Hydrogen peroxide (R01711, EC 1.4.3.5). Catalysed by pyridoxamine 5'-phosphate oxidase: pdxH.
Pyridoxamine phosphate => Pyridoxal phosphate. Pyridoxamine phosphate + H2O + Oxygen <=> Pyridoxal phosphate + Ammonia + Hydrogen peroxide (R00277, EC 1.4.3.5). Catalysed by pyridoxamine 5'-phosphate oxidase: pdxH.
Pyridoxamine <=> Pyridoxal. Pyridoxamine + H2O + Oxygen <=> Pyridoxal + Ammonia + Hydrogen peroxide (R01710, EC 1.4.3.5). Catalysed by pyridoxamine 5'-phosphate oxidase: pdxH.

The pathway described above: Vitamin B6 metabolism - Urbifossiella limnaea
KEGG pathway uli00750
Class: Metabolism > Metabolism of cofactors and vitamins
